# Histidine metabolism - Oratosquilla oratoria (Japanese mantis shrimp)
KEGG pathway oot00340
Organism: Oratosquilla oratoria (Japanese mantis shrimp) (Eukaryotes > Animals > other Arthropods > Crustaceans)
The steps and any description are KEGG's general ones. This genome's genes are matched to them by orthology.
Only part of this genome's gene assignments is listed here.
Class: Metabolism > Amino acid metabolism

[Reactions]
  5-Phospho-alpha-D-ribose 1-diphosphate <=> 1-(5-Phospho-D-ribosyl)-ATP. 1-(5-Phospho-D-ribosyl)-ATP + Diphosphate <=> ATP + 5-Phospho-alpha-D-ribose 1-diphosphate (R01071, EC 2.4.2.17). Catalysed by ATP phosphoribosyltransferase: 143023271.
  3-(Imidazol-4-yl)-2-oxopropyl phosphate <=> L-Histidinol phosphate. L-Histidinol phosphate + 2-Oxoglutarate <=> 3-(Imidazol-4-yl)-2-oxopropyl phosphate + L-Glutamate (R03243, EC 2.6.1.9). Catalysed by histidinol-phosphate aminotransferase: 143023274.
  L-Histidinol => L-Histidinal. L-Histidinol + NAD+ <=> L-Histidinal + NADH + H+ (R03012, EC 1.1.1.23). Catalysed by histidinol dehydrogenase: 143023273.
  L-Histidinal => L-Histidine. L-Histidinal + H2O + NAD+ <=> L-Histidine + NADH + H+ (R01163, EC 1.1.1.23). Catalysed by histidinol dehydrogenase: 143023273.
  Urocanate => 4-Imidazolone-5-propanoate. 4-Imidazolone-5-propanoate <=> Urocanate + H2O (R02914, EC 4.2.1.49). Catalysed by urocanate hydratase: 143028256.
  4-Imidazolone-5-propanoate => N-Formimino-L-glutamate. 4-Imidazolone-5-propanoate + H2O <=> N-Formimino-L-glutamate (R02288, EC 3.5.2.7). Catalysed by imidazolonepropionase: 143024068.
  Imidazole-4-acetaldehyde => Imidazole-4-acetate. Imidazole-4-acetaldehyde + NAD+ + H2O <=> Imidazole-4-acetate + NADH + H+ (R04065, EC 1.2.1.3). Catalysed by aldehyde dehydrogenase (NAD+): 143038575; aldehyde dehydrogenase family 9 member A1: 143022425; aldehyde dehydrogenase family 7 member A1: Aldh7A1 (143028627).
  L-Histidine => Histamine. L-Histidine <=> Histamine + CO2 (R01167, EC 4.1.1.22). Catalysed by histidine decarboxylase: Hdc (143021754).
  N-Methylhistamine => Methylimidazole acetaldehyde. N-Methylhistamine + H2O + Oxygen <=> Methylimidazole acetaldehyde + Ammonia + Hydrogen peroxide (R04674, EC 1.4.3.4). Catalysed by monoamine oxidase: 143023970.
